Pathway: ABC transporters - Mycolicibacterium alvei
KEGG pathway malv02010
Organism: Mycolicibacterium alvei (Prokaryotes > Bacteria > Actinomycetota > Mycolicibacterium)
The steps and any description are KEGG's general ones. This genome's genes are matched to them by orthology.
Only part of this genome's gene assignments is listed here.
Class: Environmental Information Processing > Membrane transport

## Interactions and regulation (reference wiring, genes placed by orthology)
- Sulfate/Thiosulfate is linked to the complex of cysA + cysW + cysT (relation type not given).
- Orthophosphate is linked to the complex of pstB + pstA + pstC + pstS (relation type not given).
- L-Glutamine is linked to the complex of MALV_47840 [glnQ] + MALV_47830 [glnH] (relation type not given).
- Orthophosphoric monoester is linked to the complex of phnC + phnE + phnD (relation type not given).
- Lipopolysaccharide is linked to the complex of MALV_38920 [wzt] + MALV_38900 [wzm] (relation type not given).
- Alkanesulfonate is linked to the complex of MALV_10880 [ssuB] + MALV_10890 [ssuC] + MALV_10900 [ssuA] (relation type not given).
- Spermidine/Putrescine is linked to the complex of potA + MALV_08720 [potB] + MALV_08730 [potC] + MALV_08710 [potD] (relation type not given).
- Fe3+ is linked to the complex of fbpC + sfuB + MALV_15030 [afuA] (relation type not given).
- Molybdate is linked to the complex of modC + modB + modA (relation type not given).
- L-Cystine is linked to the complex of MALV_39430 [tcyC] + MALV_39440 [tcyA] (relation type not given).
- L-Glutamate is linked to the complex of MALV_12750 [gluA] + MALV_12780 [gluD] + MALV_12770 [gluC] + MALV_12760 [gluB] (relation type not given).
- Ciprofloxacin/Norfloxacin/Moxifloxacin is linked to the complex of MALV_23680 [fluoroquinolone transport system ATP-binding protein] + MALV_23670 [fluoroquinolone transport system permease protein] + MALV_23660 [fluoroquinolone transport system permease protein] (relation type not given).
- Maltose/Maltodextrin is linked to MALV_49970 [msmX] (relation type not given).
- Betaine/Choline/L-Proline is linked to the complex of MALV_39270 [opuA] + MALV_39280 [opuBD] + MALV_39260 [opuC] (relation type not given).
- Galactose oligosaccharide/Cyclomaltodextrin/Maltodextrin is linked to MALV_49970 [msmX] (relation type not given).
- L-Valine/L-Leucine/L-Isoleucine is linked to the complex of MALV_08880 [livF] + MALV_08890 [livG] + MALV_08900 [livM] + MALV_08910 [livH] + MALV_08920 [livK]/MALV_53280 [livK] (relation type not given).
- Melibiose/Raffinose/Isomaltotriose is linked to MALV_49970 [msmX] (relation type not given).
- Mannitol/D-Sorbitol is linked to MALV_49970 [msmX] (relation type not given).
- Sucrose/Maltose/alpha,alpha-Trehalose is linked to MALV_49970 [msmX] (relation type not given).
- alpha,alpha-Trehalose/Maltose is linked to the complex of MALV_49960 [thuG] + MALV_49950 [thuF] + MALV_49940 [thuE] (relation type not given).
- Glutathione is linked to the complex of oppD + oppC + MALV_50620 [gsiC] + MALV_50590 [gsiB] (relation type not given).
- Cellobiose is linked to MALV_49970 [msmX] (relation type not given).
- alpha-1,5-L-Arabinobiose/alpha-1,5-L-Arabinotriose/alpha-1,5-L-Arabinotetraose is linked to MALV_49970 [msmX] (relation type not given).
- Chitobiose is linked to MALV_49970 [msmX] (relation type not given).
- Phospholipid is linked to the complex of MALV_24650 [mlaF] + MALV_53480 [mlaE] + MALV_28280 [mlaD] group (MALV_28280 [mlaD], MALV_29060 [mlaD], MALV_29070 [mlaD], MALV_29080 [mlaD], MALV_33950 [mlaD], MALV_43220 [mlaD], MALV_52320 [mlaD], MALV_53200 [mlaD]) (relation type not given).
- D-Glucose/D-Mannose is linked to MALV_49970 [msmX] (relation type not given).

## Genes
- MALV_08890: branched-chain amino acid transport system ATP-binding protein [K01995]
- MALV_08880: branched-chain amino acid transport system ATP-binding protein [K01996]
- MALV_08910: branched-chain amino acid transport system permease protein [K01997]
- MALV_08900: branched-chain amino acid transport system permease protein [K01998]
- MALV_08920: branched-chain amino acid transport system substrate-binding protein [K01999]
- MALV_53280: branched-chain amino acid transport system substrate-binding protein [K01999]
- fbpC (MALV_15050): Fe(3+) ions import ATP-binding protein FbpC [K02010; EC 7.2.2.7]
- sfuB (MALV_15040): iron(III) transport system permease protein [K02011]
- MALV_15030: iron(III) transport system substrate-binding protein [K02012]
- modC (MALV_06300): molybdenum import ATP-binding protein ModC [K02017; EC 7.3.2.5]
- modB (MALV_06290): molybdate transport system permease protein [K02018]
- modA (MALV_46800): molybdate transport system substrate-binding protein [K02020]
- pstB (MALV_44220): phosphate import ATP-binding protein PstB [K02036; EC 7.3.2.1]
- pstC (MALV_44200): phosphate transport system permease protein [K02037]
- pstA (MALV_44210): phosphate transport system permease protein [K02038]
- pstS (MALV_44190): phosphate transport system substrate-binding protein [K02040]
- phnC (MALV_31030): phosphate-import ATP-binding protein PhnC [K02041; EC 7.3.2.2]
- phnE (MALV_31040): phosphonate transport system permease protein [K02042]
- phnD (MALV_31020): phosphonate transport system substrate-binding protein [K02044]
- cysA (MALV_00640): sulfate/thiosulfate import ATP-binding protein CysA [K02045; EC 7.3.2.3]
- cysT (MALV_00620): sulfate/thiosulfate transport system permease protein [K02046]
- cysW (MALV_00630): sulfate/thiosulfate transport system permease protein [K02047]
- MALV_24650: phospholipid/cholesterol/gamma-HCH transport system ATP-binding protein [K02065]
- MALV_53480: ABC transporter permease [K02066]
- MALV_28280: virulence factor [K02067]
- MALV_29060: mammalian cell entry protein [K02067]
- MALV_29070: mammalian cell entry protein [K02067]
- MALV_29080: mammalian cell entry protein [K02067]
- MALV_33950: virulence factor Mce family protein [K02067]
- MALV_43220: mammalian cell entry protein [K02067]
- MALV_52320: putative Mce family protein [K02067]
- MALV_53200: mammalian cell entry protein [K02067]
- MALV_39440: L-cystine transport system substrate-binding protein [K02424, K10009]
- MALV_01700: ABC transporter permease [K02471]
- MALV_39260: osmoprotectant transport system substrate-binding protein [K05845]
- MALV_39280: ABC transporter permease [K05846]
- MALV_39270: proline/glycine betaine ABC transporter ATP-binding protein [K05847; EC 7.6.2.9]
- MALV_38900: homopolymeric O-antigen transport system permease protein [K09690]
- MALV_38920: ABC transporter ATP-binding protein [K09691; EC 7.5.2.14]
- ftsX (MALV_18000): cell division transport system permease protein [K09811]
- ftsE (MALV_18010): cell division transport system ATP-binding protein [K09812]
- MALV_12760: glutamate transport system substrate-binding protein [K10005]
- MALV_12770: glutamate transport system permease protein [K10006]
- MALV_12780: glutamate transport system permease protein [K10007]
- MALV_12750: arginine ABC transporter ATP-binding protein [K10008; EC 7.4.2.1]
- MALV_39430: ABC transporter ATP-binding protein [K10010; EC 7.4.2.1]
- MALV_47830: glutamine transport system substrate-binding protein [K10036, K10037]
- MALV_47840: glutamine ABC transporter ATP-binding protein [K10038; EC 7.4.2.1]
- MALV_49970: multiple sugar transport system ATP-binding protein [K10112; EC 7.5.2.-]
- MALV_49940: trehalose/maltose transport system substrate-binding protein [K10236]
- MALV_49950: trehalose/maltose transport system permease protein [K10237]
- MALV_49960: trehalose/maltose transport system permease protein [K10238]
- MALV_08710: spermidine/putrescine transport system substrate-binding protein [K11069]
- MALV_08730: spermidine/putrescine transport system permease protein [K11070]
- MALV_08720: spermidine/putrescine transport system permease protein [K11071]
- potA (MALV_08700): spermidine/putrescine import ATP-binding protein PotA [K11072; EC 7.6.2.11]
- MALV_50590: glutathione transport system substrate-binding protein [K13889]
- MALV_50620: glutathione transport system permease protein [K13890]
- oppC (MALV_50610): glutathione transport system permease protein [K13891]
- oppD (MALV_50600): glutathione transport system ATP-binding protein [K13892]
- MALV_37390: ATP-binding cassette, subfamily B, bacterial IrtA/YbtP [K14698; EC 7.-.-.-]
- MALV_37400: ATP-binding cassette, subfamily B, bacterial IrtB/YbtQ [K14699; EC 7.-.-.-]
- MALV_10900: sulfonate transport system substrate-binding protein [K15553]
- MALV_10890: sulfonate transport system permease protein [K15554]
- MALV_10880: putative nitrate ABC transporter, ATP-binding protein [K15555; EC 7.6.2.14]
- cydC (MALV_09110): ATP-binding cassette, subfamily C, bacterial CydC [K16012]
- cydD (MALV_09100): ATP-binding cassette, subfamily C, bacterial CydD [K16013]
- MALV_23660: fluoroquinolone transport system permease protein [K16905]
- MALV_23670: fluoroquinolone transport system permease protein [K16906]
- MALV_23680: fluoroquinolone transport system ATP-binding protein [K16907; EC 7.6.2.-]
- MALV_50460: ATP-binding cassette, subfamily B, multidrug efflux pump [K18887]
- MALV_00610: sulfate/thiosulfate transport system substrate-binding protein [K23163]
